A KEGG organism pathway
Organism: Jatrophihabitans telluris (Prokaryotes > Bacteria > Actinomycetota > Jatrophihabitans)
Projected from a reference pathway through KEGG orthologs, so not all of it need apply to this organism.
Only part of this genome's gene assignments is listed here.

[Reaction sequence 1]
Step 1: Pyruvate + Thiamin diphosphate => 2-(alpha-Hydroxyethyl)thiamine diphosphate. Pyruvate + Thiamin diphosphate <=> 2-(alpha-Hydroxyethyl)thiamine diphosphate + CO2 (R00014, EC 1.2.4.1). Catalysed by pyruvate dehydrogenase E1 component: aceE (M6D93_13505).
Step 2: 2-(alpha-Hydroxyethyl)thiamine diphosphate + Enzyme N6-(lipoyl)lysine <=> [Dihydrolipoyllysine-residue acetyltransferase] S-acetyldihydrolipoyllysine + Thiamin diphosphate (R03270, EC 1.2.4.1). Catalysed by pyruvate dehydrogenase E1 component: aceE.
Step 3: [Dihydrolipoyllysine-residue acetyltransferase] S-acetyldihydrolipoyllysine <=> Acetyl-CoA + Enzyme N6-(dihydrolipoyl)lysine. Acetyl-CoA + Enzyme N6-(dihydrolipoyl)lysine <=> CoA + [Dihydrolipoyllysine-residue acetyltransferase] S-acetyldihydrolipoyllysine (R02569, EC 2.3.1.12). Catalysed by pyruvate dehydrogenase E2 component (dihydrolipoyllysine-residue acetyltransferase): M6D93_00335.
- Alternative to steps 1-3: Pyruvate => Acetyl-CoA. Pyruvate + CoA + NAD+ <=> Acetyl-CoA + CO2 + NADH + H+ (R00209, EC 1.2.1.104). Catalysed by pyruvate dehydrogenase E1 component: aceE; dihydrolipoyl dehydrogenase: lpdA (M6D93_13310); pyruvate dehydrogenase E2 component (dihydrolipoyllysine-residue acetyltransferase): M6D93_00335. Alternatively: 2 Reduced ferredoxin + Acetyl-CoA + CO2 + 2 H+ <=> 2 Oxidized ferredoxin + Pyruvate + CoA (R01196, EC 1.2.7.11). Catalysed by 2-oxoglutarate/2-oxoacid ferredoxin oxidoreductase subunit alpha: M6D93_17400.
Step 4: Enzyme N6-(dihydrolipoyl)lysine <=> Enzyme N6-(lipoyl)lysine. Enzyme N6-(dihydrolipoyl)lysine + NAD+ <=> Enzyme N6-(lipoyl)lysine + NADH + H+ (R07618, EC 1.8.1.4). Catalysed by dihydrolipoyl dehydrogenase: lpdA.

[Reaction sequence 2 (genes listed for only part of it)]
Step 1: Phosphoenolpyruvate => Oxaloacetate. Orthophosphate + Oxaloacetate <=> H2O + Phosphoenolpyruvate + CO2 (R00345, EC 4.1.1.31). Catalysed by phosphoenolpyruvate carboxylase: ppc (M6D93_04940).
Step 2: Oxaloacetate <=> (S)-Malate. Reaction R00343.
Step 3: (S)-Malate <=> Pyruvate + CO2. Reaction R00216.
Step 4: Pyruvate <=> Phosphoenolpyruvate. ATP + Pyruvate + Orthophosphate <=> AMP + Phosphoenolpyruvate + Diphosphate (R00206, EC 2.7.9.1). Catalysed by pyruvate, orthophosphate dikinase: ppdK (M6D93_14375).

[Further reactions]
- Phosphoenolpyruvate => Pyruvate. ATP + Pyruvate <=> ADP + Phosphoenolpyruvate (R00200, EC 2.7.1.40). Catalysed by pyruvate kinase: pyk (M6D93_12650).
- Acetyl-CoA => Acetoacetyl-CoA. 2 Acetyl-CoA <=> CoA + Acetoacetyl-CoA (R00238, EC 2.3.1.9). Catalysed by acetyl-CoA C-acetyltransferase: M6D93_02295.
- Acetyl-CoA => Malonyl-CoA. ATP + Acetyl-CoA + HCO3- <=> ADP + Orthophosphate + Malonyl-CoA (R00742, EC 6.4.1.2). Catalysed by acetyl-CoA/propionyl-CoA/long-chain acyl-CoA carboxylase, biotin carboxylase, biotin carboxyl carrier protein: M6D93_15990.
- Acetyl-CoA => alpha-Isopropylmalate. alpha-Isopropylmalate + CoA <=> Acetyl-CoA + 3-Methyl-2-oxobutanoic acid + H2O (R01213, EC 2.3.3.13). Catalysed by 2-isopropylmalate synthase: cimA (M6D93_08055), leuA (M6D93_18140).
- Phosphoenolpyruvate => Pyruvate. Nucleoside triphosphate + Pyruvate <=> NDP + Phosphoenolpyruvate (R02320, EC 2.7.1.40). Catalysed by pyruvate kinase: pyk.
- Oxaloacetate <=> Phosphoenolpyruvate. GTP + Oxaloacetate <=> GDP + Phosphoenolpyruvate + CO2 (R00431, EC 4.1.1.32). Catalysed by phosphoenolpyruvate carboxykinase (GTP): M6D93_19080.
- Oxaloacetate <=> Phosphoenolpyruvate. ITP + Oxaloacetate <=> IDP + Phosphoenolpyruvate + CO2 (R00726, EC 4.1.1.32). Catalysed by phosphoenolpyruvate carboxykinase (GTP): M6D93_19080.
- Acetaldehyde <=> Acetate. Acetaldehyde + NADP+ + H2O <=> Acetate + NADPH + H+ (R00711, EC 1.2.1.-). Catalysed by aldehyde dehydrogenase: M6D93_14860.

This pathway is Pyruvate metabolism - Jatrophihabitans telluris.
KEGG pathway jtl00620
Class: Metabolism > Carbohydrate metabolism

[Modules complete in this genome]
- Pyruvate oxidation, pyruvate => acetyl-CoA (M00307)
